DNA replication in Advenella incenata

Class: Genetic information processing. Proteins placed by automatic annotation (unreviewed entries).

Member: ribonucleoside-diphosphate reductase (EC 1.17.4.1). Genes: EV681_4024 (A0A4Q7V6A6)
  a 2'-deoxyribonucleoside 5'-diphosphate + [thioredoxin]-disulfide + H2O = a ribonucleoside 5'-diphosphate + [thioredoxin]-dithiol [RHEA:23252]
Other members. Genes: EV681_4025 (A0A4Q7V8X3)
